One subsystem of EMBL GEMs Niastella vici DJ57, a genome-scale metabolic model of Niastella vici DJ57: 9 reactions and 8 genes.
The model file names no subsystems; reactions are grouped by the subsystem or pathway that their identifiers have in BiGG, VMH, KEGG or MetaCyc, so a group may be only a fragment of its pathway.

reaction | equation | compartment | EC | gene rule | PMID
Oxygen Independent coproporphyrinogen-III oxidase | 2 S-Adenosyl-L-methionine + Coproporphyrinogen III + 2 NADPH + 2 Ferredoxin (oxidized form 4:2) => 2 CO2 + 2 5'-Deoxyadenosine + 2 H+ + 2 L-Methionine + 2 NADP+ + Protoporphyrinogen IX + 2 Ferredoxin (reduced form 4:2) | cytosol | - | WP_081144522.1 | -
Futalosine synthase | Chorismate + H+ + IMP + Phosphoenolpyruvate => CO2 + 2 Phosphate + Pyruvate + Futalosine | cytosol | - | WP_081153913.1 | -
Futalosine hydrolase | H2O + Futalosine => Hypoxanthine + De-hypoxanthine futalosine | cytosol | 3.2.2.26 | WP_081149706.1 | -
Dehypoxanthinylfutalosine cyclase | 2 S-Adenosyl-L-methionine + 2 Flavodoxin reduced + De-hypoxanthine futalosine => 2 5'-Deoxyadenosine + 2 Flavodoxin semi oxidized + 2 L-Methionine + Cyclic de-hypoxanthine futalosine | cytosol | - | WP_081144885.1 or WP_081154734.1 | -
1,4-dihydroxy-6-naphthoate synthase | Cyclic de-hypoxanthine futalosine => 1,4-Dihydroxy-2-naphthoate + D-Glyceraldehyde | cytosol | - | WP_081149703.1 | -
Hydroxymethylpyrimidine kinase (CTP) | 4-Amino-5-hydroxymethyl-2-methylpyrimidine + CTP => 4-Amino-2-methyl-5-phosphomethylpyrimidine + CDP + H+ | cytosol | - | WP_081145324.1 | -
Hydroxymethylpyrimidine kinase (UTP) | 4-Amino-5-hydroxymethyl-2-methylpyrimidine + UTP => 4-Amino-2-methyl-5-phosphomethylpyrimidine + H+ + UDP | cytosol | - | WP_081145324.1 | -
Hydroxymethylpyrimidine kinase (GTP) | 4-Amino-5-hydroxymethyl-2-methylpyrimidine + GTP => 4-Amino-2-methyl-5-phosphomethylpyrimidine + GDP + H+ | cytosol | - | WP_081145324.1 | -
Phosphopantothenate-cysteine ligase | D-4'-Phosphopantothenate + CTP + L-Cysteine => N-((R)-4-Phosphopantothenoyl)-L-cysteine + CDP + H+ + Phosphate | cytosol | 6.3.2.5 | WP_081149784.1 | -

Subsystem: Vitamins and Cofactor Biosynthesis